A KEGG organism pathway
Organism: Vulcanimicrobium alpinum (Prokaryotes > Bacteria > Vulcanimicrobiota > Vulcanimicrobium)
The steps and any description are KEGG's general ones. This genome's genes are matched to them by orthology.

## Reactions
L-Methionine => S-Adenosyl-L-methionine. Orthophosphate + Diphosphate + S-Adenosyl-L-methionine <=> ATP + L-Methionine + H2O (R00177, EC 2.5.1.6). Catalysed by S-adenosylmethionine synthetase: metK (WPS_21950).
3-Dehydroshikimate => 3,5-Dehydroshikimate. 3-Dehydroshikimate + NADP+ <=> 3,5-Dehydroshikimate + NADPH + H+ (R12885, EC 1.1.1.25). Catalysed by shikimate dehydrogenase: aroE (WPS_31280).

This pathway is Biosynthesis of various plant secondary metabolites - Vulcanimicrobium alpinum.
KEGG pathway vab00999
Class: Metabolism > Biosynthesis of other secondary metabolites
